Organism: Hordeum vulgare
Source: MapMan bin assignment (PLAZA 5.0)

Genes assigned to this bin (3):
- Horvu_MOREX_1H01G293700
- Horvu_MOREX_2H01G348500
- Horvu_MOREX_3H01G143500

MapMan bin: Protein biosynthesis > aminoacyl-tRNA synthetase activities > valine-tRNA ligase
Identifier: 17.2.22
Parent bin: Protein biosynthesis > aminoacyl-tRNA synthetase activities
